avenacin biosynthesis, initial reactions

Organism: Boechera stricta
Source: BstrictaCyc enzyme list, placed on PMN pathways by enzyme name (computationally predicted pathway/genome database)

Reactions in order:
1. (3S)-2,3-epoxy-2,3-dihydrosqualene => β-amyrin (EC 5.4.99.39; RXN-7570)
   enzyme: beta-amyrin synthase, encoded by Bostr.26959s0275, Bostr.20129s0332, Bostr.20129s0333, Bostr.20129s0331
2. (3S)-2,3-epoxy-2,3-dihydrosqualene => cycloartenol (EC 5.4.99.8; CYCLOARTENOL-SYNTHASE-RXN)
   enzyme: cycloartenol synthase, encoded by Bostr.24399s0009

Genes (5): Bostr.26959s0275, Bostr.20129s0332, Bostr.20129s0333, Bostr.20129s0331, Bostr.24399s0009

Identifier: PWY-6115
Pathway class: Triterpenoid Biosynthesis
Linked pathways: cycloartenol -> phytosterol biosynthesis (plants); (3S)-2,3-epoxy-2,3-dihydrosqualene -> epoxysqualene biosynthesis
Evidence in the reference record: computational

Summary (from the reference record of this pathway):
avenacin is a antifungal saponins in which the aglycones are β-amyrin-derived pentacyclic triterpenoids esterified with either N-methylanthranilic acid or benzoic acid, and the sugar unit is a branched trisaccharide. They are found exclusively in Avena oat roots and have been implicated in the resistance of Avena seedlings to the fungal soil pathogen Gaeumannomyces graminis var. tritici, the causal agent of `take-all' disease of wheat and barley. The pentacyclic triterpenoid part of the avenacins, in common with the tetracyclic triterpenoid ring system of the phytosterols and their conjugates, is formed from mevalonic acid by way of isopentenyl diphosphate, farnesyl diphosphate and 2,3-oxidosqualene. The avenacin and phytosterol pathways then diverge with the cyclization of (3S)-2,3-epoxy-2,3-dihydrosqualene to form the β-amyrin needed for avenacin biosynthesis and the cycloartenol needed for phytosterol biosynthesis. The formation of avenacin from β-amyrin requires: (i) extensive oxyfunctionalization of the pentacyclic triterpenoid nucleus of b- amyrin, (ii) esterification of the partly or fully functionalized β-amyrin nucleus with either N-methylanthranilic acid, avenacin A-1 and B-1 or benzoic acid avenacin A-2 and B-2 [PMID 10872206].
